Glycerophospholipid metabolism in Thauera terpenica 58Eu

Class: Membrane lipid metabolism. Proteins placed by automatic annotation (unreviewed entries).

Member: glycerol-3-phosphate dehydrogenase [NAD(P)(+)] (EC 1.1.1.94); glycerol-3-phosphate dehydrogenase (NAD(+)) (EC 1.1.1.8). Genes: gpsA (M622_08390, S9ZGK4)
  sn-glycerol 3-phosphate + NAD(+) = dihydroxyacetone phosphate + NADH + H(+) [RHEA:11092]
  sn-glycerol 3-phosphate + NADP(+) = dihydroxyacetone phosphate + NADPH + H(+) [RHEA:11096]
